Organism: Salsuginibacillus halophilus. Proteins placed by automatic annotation (unreviewed entries).

Sub-pathway: D-glyceraldehyde 3-phosphate and beta-D-fructose 6-phosphate from D-ribose 5-phosphate and D-xylulose 5-phosphate (non-oxidative stage)
Step 2 of 3: transaldolase (EC 2.2.1.2). Genes: tal (B0H94_10674, A0A2P8HHZ1)
  D-sedoheptulose 7-phosphate + D-glyceraldehyde 3-phosphate = D-erythrose 4-phosphate + beta-D-fructose 6-phosphate [RHEA:17053]

Pathway: pentose phosphate pathway (carbohydrate degradation) in Salsuginibacillus halophilus.
